Organism: Tautonia plasticadhaerens. Proteins placed by automatic annotation (unreviewed entries).

Sub-pathway: 7,8-dihydrofolate from 2-amino-4-hydroxy-6-hydroxymethyl-7,8-dihydropteridine diphosphate and 4-aminobenzoate
Step 1 of 2: dihydropteroate synthase (EC 2.5.1.15). Genes: folP (ElP_44880, A0A518H6R4)
  (7,8-dihydropterin-6-yl)methyl diphosphate + 4-aminobenzoate = 7,8-dihydropteroate + diphosphate [RHEA:19949]

Sub-pathway: 5,6,7,8-tetrahydrofolate from 7,8-dihydrofolate
Step 1 of 1: dihydrofolate reductase (EC 1.5.1.3). Genes: dhfrIII (ElP_64190, A0A518HC79)
  (6S)-5,6,7,8-tetrahydrofolate + NADP(+) = 7,8-dihydrofolate + NADPH + H(+) [RHEA:15009]

Not placed at a step:
Other members. Genes: sulD (ElP_54160, A0A518H9R1)

Pathway: tetrahydrofolate biosynthesis (cofactor biosynthesis) in Tautonia plasticadhaerens.
